# Selenocompound metabolism - Shewanella acanthi
KEGG pathway sach00450
Organism: Shewanella acanthi (Prokaryotes > Bacteria > other Gammaproteobacteria > Shewanella)
Genes are placed on KEGG's reference pathway by orthology. The organism may not use every step.
Only part of this genome's gene assignments is listed here.
Class: Metabolism > Metabolism of other amino acids

Reactions:
  Selenate => Adenylyl selenate. ATP + Selenate <=> Diphosphate + Adenylyl selenate (R04929, EC 2.7.7.4). Catalysed by sulfate adenylyltransferase subunit 1: cysN (K0H61_03645); sulfate adenylyltransferase subunit 2: cysD (K0H61_03640).
  L-Selenocysteine => L-Selenocystathionine. O-Phosphorylhomoserine + L-Selenocysteine <=> L-Selenocystathionine + Orthophosphate (R04944, EC 2.5.1.48). Catalysed by cystathionine gamma-synthase: metB (K0H61_15285).
  Selenohomocysteine => L-Selenomethionine. Selenohomocysteine + 5-Methyltetrahydropteroyltri-L-glutamate <=> L-Selenomethionine + Tetrahydropteroyltri-L-glutamate (R09365, EC 2.1.1.13, 2.1.1.14). Catalysed by 5-methyltetrahydrofolate--homocysteine methyltransferase: metH (K0H61_13870); 5-methyltetrahydropteroyltriglutamate--homocysteine methyltransferase: metE (K0H61_14600).
  L-Selenomethionine => Selenomethionyl-tRNA(Met). ATP + L-Selenomethionine + tRNA(Met) <=> AMP + Diphosphate + Selenomethionyl-tRNA(Met) (R04773, EC 6.1.1.10). Catalysed by methionyl-tRNA synthetase: metG (K0H61_07630).
  L-Selenocysteine => L-Selenocystathionine. O-Succinyl-L-homoserine + L-Selenocysteine <=> L-Selenocystathionine + Succinate (R04946, EC 2.5.1.48). Catalysed by cystathionine gamma-synthase: metB.
  Selenite => Hydrogen selenide. Hydrogen selenide + 3 NADP+ + 3 H2O <=> Selenite + 3 NADPH + 5 H+ (R03596, EC 1.8.1.9). Catalysed by thioredoxin reductase (NADPH): trxB (K0H61_09595).
  Methylselenic acid => Methaneselenol. 2 NADPH + 2 H+ + Methylselenic acid <=> 2 NADP+ + 2 H2O + Methaneselenol (R09372, EC 1.8.1.9). Catalysed by thioredoxin reductase (NADPH): trxB.
